Organism: Sorghum bicolor
Source: MapMan bin assignment (PLAZA 5.0)

Genes assigned to this bin (1):
- LOC8077554 (4-coumarate--CoA ligase-like 9)

MapMan bin: Cell wall organisation > sporopollenin > biosynthesis > acyl-CoA synthetase (ACS5)
Identifier: 21.8.1.3
Parent bin: Cell wall organisation > sporopollenin > biosynthesis
